Organism: Pelosinus propionicus DSM 13327. Proteins placed by automatic annotation (unreviewed entries).

Member: acyl phosphate:glycerol-3-phosphate acyltransferase (EC 2.3.1.275). Genes: plsY (SAMN04490355_100315, A0A1I4H7C8)
  an acyl phosphate + sn-glycerol 3-phosphate = a 1-acyl-sn-glycero-3-phosphate + phosphate [RHEA:34075]
Member: phosphate acyltransferase (EC 2.3.1.274). Genes: plsX (SAMN04490355_102352, A0A1I4LAF8)
  a fatty acyl-[ACP] + phosphate = an acyl phosphate + holo-[ACP] [RHEA:42292]

Pathway: phospholipid metabolism (lipid metabolism) in Pelosinus propionicus DSM 13327.
